MapMan bin: Phytohormone action > abscisic acid > biosynthesis > xanthoxin oxidase molybdopterin sulfurase (ABA3)
Species: Triticum dicoccoides
Database: MapMan bin assignment (PLAZA 5.0)
Identifier: 11.1.1.6
Parent bin: Phytohormone action > abscisic acid > biosynthesis

Genes assigned to this bin (2):
- LOC119329666 (molybdenum cofactor sulfurase-like)
- TRIDC7BG059300
